Pyridoxine 5'-phosphate biosynthesis in Methylacidiphilum caldifontis

Class: Cofactor biosynthesis. Proteins placed by automatic annotation (unreviewed entries).

Sub-pathway: pyridoxine 5'-phosphate from D-erythrose 4-phosphate
Step 5 of 5: pyridoxine 5'-phosphate synthase (EC 2.6.99.2). Genes: pdxJ (A7Q10_08470, A0A4Y8PBL6)
  3-amino-2-oxopropyl phosphate + 1-deoxy-D-xylulose 5-phosphate = pyridoxine 5'-phosphate + phosphate + 2 H2O + H(+) [RHEA:15265]
